Hyaluronan biosynthesis in Sinocyclocheilus grahami

Class: Glycan biosynthesis. Proteins placed by automatic annotation (unreviewed entries).

Member: hyaluronan synthase (EC 2.4.1.212). Genes: LOC107581653 (A0A672KE34), has2 (A0A672LI18)
  N-acetyl-beta-D-glucosaminyl-(1->4)-[hyaluronan](n) + UDP-alpha-D-glucuronate = [hyaluronan](n+1) + UDP + H(+) [RHEA:12528]
  [hyaluronan](n) + UDP-N-acetyl-alpha-D-glucosamine = N-acetyl-beta-D-glucosaminyl-(1->4)-[hyaluronan](n) + UDP + H(+) [RHEA:20465]
